Organism: Aquilegia oxysepala
Source: MapMan bin assignment (PLAZA 5.0)

Genes assigned to this bin (1):
- Aqoxy5G03306

MapMan bin: Protein homeostasis > ubiquitin-proteasome system > ubiquitin-fold protein conjugation > SUMO conjugation (sumoylation) > SUMO activating E1 heterodimer > small component SAE1
Identifier: 19.2.2.2.2.1
Parent bin: Protein homeostasis > ubiquitin-proteasome system > ubiquitin-fold protein conjugation > SUMO conjugation (sumoylation) > SUMO activating E1 heterodimer
